Base excision repair - Treponema pallidum subsp. pallidum Nichols
KEGG pathway tpa03410
Organism: Treponema pallidum subsp. pallidum Nichols (Prokaryotes > Bacteria > Spirochaetota > Treponema)
The steps and any description are KEGG's general ones. This genome's genes are matched to them by orthology.
Class: Genetic Information Processing > Replication and repair

Genes
* TP_0775: endonuclease III (nth) [K10773; EC 3.2.2.-, 4.2.99.18]
* TP_0343: A/G-specific adenine glycosylase, putative [K03575; EC 3.2.2.31]
* TP_0229: DNA polymerase, bacteriophage-type [K21929; EC 3.2.2.27]
* TP_0125: exodeoxyribonuclease (exoA) [K01142; EC 3.1.11.2]
* TP_0704: single-stranded-DNA-specific exonuclease (recJ) [K07462; EC 3.1.-.-]
* TP_0634: DNA ligase (lig) [K01972; EC 6.5.1.2]
